# DNA damage response > BRCC DNA-damage response complex > BRCA2 component

Organism: Arabidopsis thaliana
Source: MapMan bin assignment (Mercator4 X4, Ensembl Plants 39)

Genes assigned to this bin (2):
- BRCA2(IV) (BREAST CANCER 2 like 2A)
- BRCA2B (BRCA2-like B)

Identifier: 14.3.1
Parent bin: DNA damage response > BRCC DNA-damage response complex
